One subsystem of AGORA2 Streptococcus agalactiae ERR2221173, a genome-scale metabolic model of Streptococcus agalactiae ERR2221173, version 2.01: 7 reactions and 1 gene.

- Fe2+ + Protoporphyrin -> 2 H+ + Protoheme in the cytosol. Ferrochelatase, Cytosol, no gene assigned.
- L-Glutamate 1-semialdehyde <-> 5-Amino-4-oxopentanoate in the cytosol. glutamate-1-semialdehyde aminotransferase (EC 5.4.3.8), no gene assigned.
- 2 5-Amino-4-oxopentanoate -> 2 H2O + H+ + Porphobilinogen in the cytosol. Porphobilinogen Synthase (EC 4.2.1.24), no gene assigned.
- H2O + 4 Porphobilinogen -> Hydroxymethylbilane + 4 Ammonium in the cytosol. Hydroxymethylbilane Synthase (EC 2.5.1.61, 4.3.1.8), no gene assigned.
- Hydroxymethylbilane -> H2O + Uroporphyrinogen III in the cytosol. Uroporphyrinogen-Iii Synthase (EC 4.2.1.75), no gene assigned.
- 4 H+ + Uroporphyrinogen III -> 4 CO2 + Coproporphyrinogen III in the cytosol. Uroporphyrinogen Decarboxylase (Uroporphyrinogen Iii) (EC 4.1.1.37), no gene assigned.
- Coproporphyrinogen III + 2 H+ + O2 -> 2 CO2 + 2 H2O + Protoporphyrinogen IX in the cytosol. Coproporphyrinogen Oxidase (O2 Required) (EC 1.3.3.3), encoded by ERR2221173.contigs.RAST.CDS.1722.

Subsystem: Heme synthesis